Hydrogen sulfide biosynthesis in Necator americanus

Class: Sulfur metabolism. Proteins placed by automatic annotation (unreviewed entries).

Sub-pathway: sulfite from sulfate
Step 2 of 3: adenylyl-sulfate kinase (EC 2.7.1.25). Genes: NECAME_04623 (W2SRV7), NECAME_16092 (W2TYX2)
  adenosine 5'-phosphosulfate + ATP = 3'-phosphoadenylyl sulfate + ADP + H(+) [RHEA:24152]
